RNA processing > pre-mRNA splicing > U2-type-intron-specific major spliceosome > U4/U6 small nuclear ribonucleoprotein particle (snRNP) > protein factor (PRPF31)
Coffea canephora, MapMan bin assignment (PLAZA 5.0)

Identifier: 16.2.1.3.3
Parent bin: RNA processing > pre-mRNA splicing > U2-type-intron-specific major spliceosome > U4/U6 small nuclear ribonucleoprotein particle (snRNP)

Genes assigned to this bin (1):
- Cc11_g14540
